AGORA2 Enterococcus dispar ATCC 51266: Methionine and cysteine metabolism
Organism: Enterococcus dispar ATCC 51266
16 reactions and 17 genes.

1. 3-Mercaptolactate:NAD+ Oxidoreductase (MCLOR), EC 1.1.1.27
   3-Mercaptolactate + NAD+ <=> H+ + 3-mercaptopyruvate + NADH  (cytosol)
   Genes: g.29867.CDS.1483 or g.29867.CDS.877

2. L-methionine-S-oxide reductase, reversible (METSOXR1r), EC 1.8.4.13, 1.8.4.14
   L-Methionine Sulfoxide + Reduced thioredoxin <=> H2O + L-methionine + Oxidized thioredoxin  (cytosol)
   Genes: g.29867.CDS.962

3. Methionine Adenosyltransferase (METAT), EC 2.5.1.6
   ATP + H2O + L-methionine => S-Adenosyl-L-methionine + phosphate + Diphosphate  (cytosol)
   Genes: g.29867.CDS.1040

4. S-Adenosyl-L-methionine DNA cytosine-5--methyltransferase (AMETDNAMT)
   S-Adenosyl-L-methionine + DNA cytosine => S-Adenosyl-L-homocysteine + DNA 5-methylcytosine + H+  (cytosol)
   Genes: g.29867.CDS.1678

5. Adenosylhomocysteinase (AHC), EC 3.3.1.1
   S-Adenosyl-L-homocysteine + H2O <=> Adenosine + L-homocysteine  (cytosol)
   Genes: g.29867.CDS.1179

6. Cystathionine Beta-Synthase (CYSTS), EC 4.2.1.22
   L-homocysteine + L-serine => L-cystathionine + H2O  (cytosol)
   Genes: 1139219.4.1196_8.peg or 1139219.4.423_5.peg

7. Cystathionine G-Lyase (CYSTGL), EC 4.4.1.1
   L-cystathionine + H2O => 2-Oxobutanoate + L-cysteine + Ammonium  (cytosol)
   Genes: g.29867.CDS.1527

8. Cysteine Desulfhydrase (CYSDS), EC 4.4.1.1
   L-cysteine + H2O => Hydrogen sulfide + Ammonium + Pyruvate  (cytosol)
   Genes: g.29867.CDS.1527

9. cysteine synthase (CYSS), EC 2.5.1.47
   O-Acetyl-L-serine + Hydrogen sulfide => Acetate + L-cysteine + H+  (cytosol)
   Genes: 1139219.4.1196_8.peg or 1139219.4.423_5.peg

10. cysteine synthase (Thiosulfate) (CYSS3r), EC 2.5.1.47
   O-Acetyl-L-serine + Reduced thioredoxin + thiosulfate(2-) <=> Acetate + L-cysteine + H+ + Sulfite + Oxidized thioredoxin  (cytosol)
   Genes: 1139219.3.peg.738

11. cystathionine b-lyase (CYSTL), EC 4.4.1.8
   L-cystathionine + H2O => L-homocysteine + Ammonium + Pyruvate  (cytosol)
   Genes: 1139219.4.2285_12.peg

12. 5-MethyltetrahydrofolateL-homocysteine S-methyltransferase (METSr), EC 2.1.1.13
   5-Methyltetrahydrofolate + L-homocysteine <=> H+ + L-methionine + 5,6,7,8-Tetrahydrofolate  (cytosol)

13. S-adenosylhomocysteine nucleosidase reversible (AHCYSNS_r), EC 3.2.2.9
   S-Adenosyl-L-homocysteine + H2O <=> Adenine + S-Ribosyl-L-homocysteine  (cytosol)
   Genes: g.29867.CDS.2538 and g.29867.CDS.2538

14. S-ribosylhomocysteine cleavage enzyme (RHCCE), EC 4.4.1.21
   S-Ribosyl-L-homocysteine => 4,5-dihydroxy-2,3-pentanedione + L-homocysteine  (cytosol)
   Genes: g.29867.CDS.1436

15. Serine acetyltransferase (EC 2.3.1.30) (SERATi)
   Acetyl-CoA + L-serine => O-Acetyl-L-serine + CoA  (cytosol)
   Genes: 1139219.4.1854_1.peg or 1139219.4.2256_3.peg

16. L-Serine Ammonia-Lyase Ec:4.3.1.17 (r0060)
   L-serine => Ammonium + Pyruvate  (cytosol)
   Genes: g.29867.CDS.1950 and g.29867.CDS.1801